A KEGG organism pathway
Organism: Shewanella dokdonensis (Prokaryotes > Bacteria > other Gammaproteobacteria > Shewanella)
Genes are placed on KEGG's reference pathway by orthology. The organism may not use every step.

## Reaction sequence 1 (genes listed for only part of it)
Step 1: beta-D-Glucose 6-phosphate => D-Glucono-1,5-lactone 6-phosphate. Reaction R02736 or R10907. No gene is listed for this step.
Step 2: D-Glucono-1,5-lactone 6-phosphate => 6-Phospho-D-gluconate. D-Glucono-1,5-lactone 6-phosphate + H2O <=> 6-Phospho-D-gluconate (R02035, EC 3.1.1.31). Catalysed by 6-phosphogluconolactonase: pgl (KHX94_17785).
Step 3: 6-Phospho-D-gluconate => D-Ribulose 5-phosphate. Reaction R01528 or R10221. No gene is listed for this step.
Step 4: D-Ribulose 5-phosphate <=> D-Xylulose 5-phosphate (R01529, EC 5.1.3.1). Catalysed by ribulose-phosphate 3-epimerase: rpe (KHX94_10415).
Step 5: From the product of step 3: D-Ribulose 5-phosphate <=> D-Ribose 5-phosphate. D-Ribose 5-phosphate <=> D-Ribulose 5-phosphate (R01056, EC 5.3.1.6). Catalysed by ribose 5-phosphate isomerase A: rpiA (KHX94_13880).
Step 6: D-Ribose 5-phosphate + D-Xylulose 5-phosphate <=> Sedoheptulose 7-phosphate + D-Glyceraldehyde 3-phosphate. Sedoheptulose 7-phosphate + D-Glyceraldehyde 3-phosphate <=> D-Ribose 5-phosphate + D-Xylulose 5-phosphate (R01641, EC 2.2.1.1). Catalysed by transketolase: KHX94_03295, KHX94_03305.
Step 7: Sedoheptulose 7-phosphate + D-Glyceraldehyde 3-phosphate <=> D-Erythrose 4-phosphate + D-Fructose 6-phosphate. Reaction R08575. No gene is listed for this step.
Step 8: D-Erythrose 4-phosphate + D-Xylulose 5-phosphate <=> D-Fructose 6-phosphate + D-Glyceraldehyde 3-phosphate. D-Fructose 6-phosphate + D-Glyceraldehyde 3-phosphate <=> D-Erythrose 4-phosphate + D-Xylulose 5-phosphate (R01067, EC 2.2.1.1). Catalysed by transketolase: KHX94_03295, KHX94_03305.
Step 9: D-Fructose 6-phosphate <=> alpha-D-Glucose 6-phosphate. Reaction R13199. No gene is listed for this step.
Step 10: alpha-D-Glucose 6-phosphate <=> beta-D-Glucose 6-phosphate. Reaction R02739. No gene is listed for this step.

## Further reactions
- D-Fructose 1,6-bisphosphate <=> D-Glyceraldehyde 3-phosphate. D-Fructose 1,6-bisphosphate <=> Glycerone phosphate + D-Glyceraldehyde 3-phosphate (R01068, EC 4.1.2.13). Catalysed by fructose-bisphosphate aldolase, class II: fba (KHX94_05090).
- 6-Phospho-D-gluconate => 2-Dehydro-3-deoxy-6-phospho-D-gluconate. 6-Phospho-D-gluconate <=> 2-Dehydro-3-deoxy-6-phospho-D-gluconate + H2O (R02036, EC 4.2.1.12). Catalysed by phosphogluconate dehydratase: edd (KHX94_17790).
- D-Ribose 5-phosphate <=> 5-Phospho-alpha-D-ribose 1-diphosphate. ATP + D-Ribose 5-phosphate <=> AMP + 5-Phospho-alpha-D-ribose 1-diphosphate (R01049, EC 2.7.6.1). Catalysed by ribose-phosphate pyrophosphokinase: KHX94_14750.
- D-Fructose 1,6-bisphosphate => D-Fructose 6-phosphate. D-Fructose 1,6-bisphosphate + H2O <=> D-Fructose 6-phosphate + Orthophosphate (R00762, EC 3.1.3.11). Catalysed by fructose-1,6-bisphosphatase I: KHX94_13490.
- D-Gluconic acid => 2-Keto-D-gluconic acid. D-Gluconic acid + FAD <=> 2-Keto-D-gluconic acid + FADH2 (R01741, EC 1.1.99.3). Catalysed by gluconate 2-dehydrogenase alpha chain: KHX94_16320; gluconate 2-dehydrogenase gamma chain: KHX94_16315; gluconate 2-dehydrogenase (acceptor) , cytochrome c subunit: KHX94_16325.
- alpha-D-Ribose 1-phosphate <=> D-Ribose 5-phosphate (R01057, EC 5.4.2.2). Catalysed by phosphoglucomutase: pgm (KHX94_18415).
- 2-Deoxy-D-ribose 5-phosphate <=> D-Glyceraldehyde 3-phosphate. 2-Deoxy-D-ribose 5-phosphate <=> D-Glyceraldehyde 3-phosphate + Acetaldehyde (R01066, EC 4.1.2.4). Catalysed by deoxyribose-phosphate aldolase: deoC (KHX94_04445).

This pathway is Pentose phosphate pathway - Shewanella dokdonensis.
KEGG pathway sdk00030
Class: Metabolism > Carbohydrate metabolism

The pentose phosphate pathway is a process of glucose turnover that produces NADPH as reducing equivalents and pentoses as essential parts of nucleotides. There are two different phases in the pathway. One is irreversible oxidative phase in which glucose-6P is converted to ribulose-5P by oxidative decarboxylation, and NADPH is generated. The other is reversible non-oxidative phase in which phosphorylated sugars are interconverted to generate xylulose-5P, ribulose-5P, and ribose-5P. Phosphoribosyl pyrophosphate (PRPP) formed from ribose-5P is an activated compound used in the biosynthesis of histidine and purine/pyrimidine nucleotides. This pathway map also shows the Entner-Doudoroff pathway where 6-P-gluconate is dehydrated and then cleaved into pyruvate and glyceraldehyde-3P.

## Modules complete in this genome
- PRPP biosynthesis, ribose-5P => PRPP (M00005)
